# Carbon fixation in photosynthetic organisms - Staphylococcus pseudintermedius HKU10-03
KEGG pathway ssd00710
Organism: Staphylococcus pseudintermedius HKU10-03 (Prokaryotes > Bacteria > Bacilli > Staphylococcus)
The steps and any description are KEGG's general ones. This genome's genes are matched to them by orthology.
Class: Metabolism > Energy metabolism

[Reductive pentose phosphate cycle (Calvin cycle) (module M00165, partly present)]
1. CO2 + D-Ribulose 1,5-bisphosphate => 3-Phospho-D-glycerate. Reaction R00024. No gene is listed for this step.
2. 3-Phospho-D-glycerate => 3-Phospho-D-glyceroyl phosphate. ATP + 3-Phospho-D-glycerate <=> ADP + 3-Phospho-D-glyceroyl phosphate (R01512, EC 2.7.2.3). Catalysed by phosphoglycerate kinase: SPSINT_0488.
3. 3-Phospho-D-glyceroyl phosphate => D-Glyceraldehyde 3-phosphate. D-Glyceraldehyde 3-phosphate + Orthophosphate + NAD+ <=> 3-Phospho-D-glyceroyl phosphate + NADH + H+ (R01061, EC 1.2.1.12, 1.2.1.59). Catalysed by glyceraldehyde 3-phosphate dehydrogenase (phosphorylating): SPSINT_0487; glyceraldehyde-3-phosphate dehydrogenase (NAD(P)+) (phosphorylating): SPSINT_1446. Alternatively: D-Glyceraldehyde 3-phosphate + Orthophosphate + NADP+ <=> 3-Phospho-D-glyceroyl phosphate + NADPH + H+ (R01063, EC 1.2.1.59). Catalysed by glyceraldehyde-3-phosphate dehydrogenase (NAD(P)+) (phosphorylating): SPSINT_1446.
4. D-Glyceraldehyde 3-phosphate <=> Glycerone phosphate (R01015, EC 5.3.1.1). Catalysed by triosephosphate isomerase (TIM): SPSINT_0489.
5. D-Glyceraldehyde 3-phosphate + Glycerone phosphate => D-Fructose 1,6-bisphosphate. D-Fructose 1,6-bisphosphate <=> Glycerone phosphate + D-Glyceraldehyde 3-phosphate (R01068, EC 4.1.2.13). Catalysed by fructose-bisphosphate aldolase, class I: SPSINT_2258; fructose-bisphosphate aldolase, class II: SPSINT_1789.
6. D-Fructose 1,6-bisphosphate => D-Fructose 6-phosphate. D-Fructose 1,6-bisphosphate + H2O <=> D-Fructose 6-phosphate + Orthophosphate (R00762, EC 3.1.3.11). Catalysed by fructose-1,6-bisphosphatase III: SPSINT_2103.
7. D-Fructose 6-phosphate + D-Glyceraldehyde 3-phosphate <=> D-Erythrose 4-phosphate + D-Xylulose 5-phosphate (R01067, EC 2.2.1.1). Catalysed by transketolase: SPSINT_1072.
8. D-Erythrose 4-phosphate + Glycerone phosphate => Sedoheptulose 1,7-bisphosphate. Sedoheptulose 1,7-bisphosphate <=> Glycerone phosphate + D-Erythrose 4-phosphate (R01829, EC 4.1.2.13). Catalysed by fructose-bisphosphate aldolase, class I: SPSINT_2258; fructose-bisphosphate aldolase, class II: SPSINT_1789.
9. From the product of step 7: D-Erythrose 4-phosphate + D-Fructose 6-phosphate => Sedoheptulose 7-phosphate + D-Glyceraldehyde 3-phosphate. Sedoheptulose 7-phosphate + D-Glyceraldehyde 3-phosphate <=> D-Erythrose 4-phosphate + D-Fructose 6-phosphate (R08575, EC 2.2.1.2). Catalysed by transaldolase: SPSINT_1544.
10. From the product of step 8: Sedoheptulose 1,7-bisphosphate => Sedoheptulose 7-phosphate. Reaction R01845. No gene is listed for this step.
11. Sedoheptulose 7-phosphate + D-Glyceraldehyde 3-phosphate <=> D-Ribose 5-phosphate + D-Xylulose 5-phosphate (R01641, EC 2.2.1.1). Catalysed by transketolase: SPSINT_1072.
12. D-Ribose 5-phosphate <=> D-Ribulose 5-phosphate (R01056, EC 5.3.1.6). Catalysed by ribose 5-phosphate isomerase A: SPSINT_1999.
13. From the product of step 11: D-Xylulose 5-phosphate => D-Ribulose 5-phosphate. D-Ribulose 5-phosphate <=> D-Xylulose 5-phosphate (R01529, EC 5.1.3.1). Catalysed by ribulose-phosphate 3-epimerase: SPSINT_0929.
14. D-Ribulose 5-phosphate => D-Ribulose 1,5-bisphosphate. Reaction R01523. No gene is listed for this step.

[Further reactions]
* Oxaloacetate => (S)-Malate. (S)-Malate + NAD+ <=> Oxaloacetate + NADH + H+ (R00342, EC 1.1.1.37). Catalysed by malate dehydrogenase: SPSINT_0402.
* Pyruvate => Phosphoenolpyruvate. ATP + Pyruvate + Orthophosphate <=> AMP + Phosphoenolpyruvate + Diphosphate (R00206, EC 2.7.9.1). Catalysed by pyruvate, orthophosphate dikinase: SPSINT_0102.
* Oxaloacetate => Phosphoenolpyruvate. ATP + Oxaloacetate <=> ADP + Phosphoenolpyruvate + CO2 (R00341, EC 4.1.1.49). Catalysed by phosphoenolpyruvate carboxykinase (ATP): SPSINT_1551.
